One subsystem of 16bestgem Undaria pinnatifida, a genome-scale metabolic model of Undaria pinnatifida: 3 reactions and 6 genes.

1. 2-Oxoglutaramate amidohydrolase
   2-oxoglutaramate + H2O => 2-oxoglutarate + ammonium  (cytosol)
   Genes: (UNPIN1210CG0020) or (UNPIN0243CG0180) or (UNPIN0006CG0700) or (UNPIN0268CG0060)

2. 4-Aminobutanoate:2-oxoglutarate aminotransferase
   4-aminobutanoate + 2-oxoglutarate <=> L-glutamate + succinate semialdehyde  (cytosol)
   Genes: UNPIN0615CG0030

3. Succinate-semialdehyde:NADP+ oxidoreductase
   succinate semialdehyde + NADP+ + H2O => succinate + NADPH + 2 H+  (cytosol)
   Genes: UNPIN0017CG0270

Subsystem: nicotine degradation I (pyridine pathway)